Organism: Acetomicrobium hydrogeniformans ATCC BAA-1850. Proteins placed by automatic annotation (unreviewed entries).

Sub-pathway: IMP from 5-formamido-1-(5-phospho-D-ribosyl)imidazole-4-carboxamide
Step 1 of 1: IMP cyclohydrolase (EC 3.5.4.10); phosphoribosylaminoimidazolecarboxamide formyltransferase (EC 2.1.2.3). Genes: purH (HMPREF1705_03299, A0A0T5X7Q2)
  IMP + H2O = 5-formamido-1-(5-phospho-D-ribosyl)imidazole-4-carboxamide [RHEA:18445]
  (6R)-10-formyltetrahydrofolate + 5-amino-1-(5-phospho-beta-D-ribosyl)imidazole-4-carboxamide = 5-formamido-1-(5-phospho-D-ribosyl)imidazole-4-carboxamide + (6S)-5,6,7,8-tetrahydrofolate [RHEA:22192]

Sub-pathway: N(1)-(5-phospho-D-ribosyl)glycinamide from 5-phospho-alpha-D-ribose 1-diphosphate
Step 1 of 2: amidophosphoribosyltransferase (EC 2.4.2.14). Genes: purF (HMPREF1705_03267, A0A0T5X811)
  5-phospho-beta-D-ribosylamine + L-glutamate + diphosphate = 5-phospho-alpha-D-ribose 1-diphosphate + L-glutamine + H2O [RHEA:14905]
Step 2 of 2: phosphoribosylamine--glycine ligase (EC 6.3.4.13). Genes: purD (HMPREF1705_03310, A0A0T5X7P6)
  5-phospho-beta-D-ribosylamine + glycine + ATP = N(1)-(5-phospho-beta-D-ribosyl)glycinamide + ADP + phosphate + H(+) [RHEA:17453]

Sub-pathway: N(2)-formyl-N(1)-(5-phospho-D-ribosyl)glycinamide from N(1)-(5-phospho-D-ribosyl)glycinamide (10-formyl THF route)
Step 1 of 1: phosphoribosylglycinamide formyltransferase 1 (EC 2.1.2.2). Genes: purN (HMPREF1705_03288, A0A0T5X849)
  N(1)-(5-phospho-beta-D-ribosyl)glycinamide + (6R)-10-formyltetrahydrofolate = N(2)-formyl-N(1)-(5-phospho-beta-D-ribosyl)glycinamide + (6S)-5,6,7,8-tetrahydrofolate + H(+) [RHEA:15053]

Sub-pathway: 5-amino-1-(5-phospho-D-ribosyl)imidazole from N(2)-formyl-N(1)-(5-phospho-D-ribosyl)glycinamide
Step 1 of 2: phosphoribosylformylglycinamidine synthase (EC 6.3.5.3). Genes: purL (HMPREF1705_03255, A0A0T5X847)
  N(2)-formyl-N(1)-(5-phospho-beta-D-ribosyl)glycinamide + L-glutamine + ATP + H2O = 2-formamido-N(1)-(5-O-phospho-beta-D-ribosyl)acetamidine + L-glutamate + ADP + phosphate + H(+) [RHEA:17129]
Step 1 of 2: phosphoribosylformylglycinamidine synthase (EC 6.3.5.3); glutaminase (EC 3.5.1.2). Genes: purQ (HMPREF1705_03244, A0A0T5X7T6)
  N(2)-formyl-N(1)-(5-phospho-beta-D-ribosyl)glycinamide + L-glutamine + ATP + H2O = 2-formamido-N(1)-(5-O-phospho-beta-D-ribosyl)acetamidine + L-glutamate + ADP + phosphate + H(+) [RHEA:17129]
  L-glutamine + H2O = L-glutamate + NH4(+) [RHEA:15889]
Step 2 of 2: phosphoribosylformylglycinamidine cyclo-ligase (EC 6.3.3.1). Genes: purM (HMPREF1705_03277, A0A0T5X820)
  2-formamido-N(1)-(5-O-phospho-beta-D-ribosyl)acetamidine + ATP = 5-amino-1-(5-phospho-beta-D-ribosyl)imidazole + ADP + phosphate + H(+) [RHEA:23032]

Sub-pathway: 5-amino-1-(5-phospho-D-ribosyl)imidazole-4-carboxylate from 5-amino-1-(5-phospho-D-ribosyl)imidazole (N5-CAIR route)
Step 2 of 2: 5-(carboxyamino)imidazole ribonucleotide mutase (EC 5.4.99.18). Genes: purE (HMPREF1705_03562, A0A0T5XA14)
  5-carboxyamino-1-(5-phospho-D-ribosyl)imidazole + H(+) = 5-amino-1-(5-phospho-D-ribosyl)imidazole-4-carboxylate [RHEA:13193]

Sub-pathway: 5-amino-1-(5-phospho-D-ribosyl)imidazole-4-carboxamide from 5-amino-1-(5-phospho-D-ribosyl)imidazole-4-carboxylate
Step 1 of 2: phosphoribosylaminoimidazolesuccinocarboxamide synthase (EC 6.3.2.6); phosphoribosylformylglycinamidine synthase (EC 6.3.5.3). Genes: purS (HMPREF1705_03233, A0A0T5X854)
  5-amino-1-(5-phospho-D-ribosyl)imidazole-4-carboxylate + L-aspartate + ATP = (2S)-2-[5-amino-1-(5-phospho-beta-D-ribosyl)imidazole-4-carboxamido]succinate + ADP + phosphate + 2 H(+) [RHEA:22628]
  N(2)-formyl-N(1)-(5-phospho-beta-D-ribosyl)glycinamide + L-glutamine + ATP + H2O = 2-formamido-N(1)-(5-O-phospho-beta-D-ribosyl)acetamidine + L-glutamate + ADP + phosphate + H(+) [RHEA:17129]
Step 2 of 2: adenylosuccinate lyase (EC 4.3.2.2). Genes: HMPREF1705_03237 (A0A0T5XCB3)
  N(6)-(1,2-dicarboxyethyl)-AMP = fumarate + AMP [RHEA:16853]
  (2S)-2-[5-amino-1-(5-phospho-beta-D-ribosyl)imidazole-4-carboxamido]succinate = 5-amino-1-(5-phospho-beta-D-ribosyl)imidazole-4-carboxamide + fumarate [RHEA:23920]

Pathway: IMP biosynthesis via de novo pathway (purine metabolism) in Acetomicrobium hydrogeniformans ATCC BAA-1850.
